A KEGG organism pathway
Organism: Trachymyrmex septentrionalis (Eukaryotes > Animals > Insects > Hymenoptera)
The steps and any description are KEGG's general ones. This genome's genes are matched to them by orthology.
Only part of this genome's gene assignments is listed here.

## Interactions and regulation (reference wiring, genes placed by orthology)
* Key: -> activation, -| inhibition, => induced expression, =| repressed expression, --- binding, -+- dissociation, ..> indirect effect, -/- lost interaction, ... state change.
* 108751760 [ATR] phosphorylates FANCI
* 108750799 [WDR48] -| Fancl
* Fancl ubiquitinates FANCI
* Blm --- RpA-70/108755933 [RPA3]
* 108752655 [BRIP1] --- 108754563 [BRCA2]
* 108752655 [BRIP1] -> the complex of Mlh1 + Pms2
* 108754563 [BRCA2] -> spn-A
* 108753636 [FAN1] -> the complex of Mlh1 + Pms2

## Genes
* DNApol-zeta (108750816): DNA polymerase zeta [K02350; EC 2.7.7.7]
* DNApol-eta (108755508): DNA polymerase eta [K03509; EC 2.7.7.7]
* PolI (108753162): DNA polymerase iota [K03510; EC 2.7.7.7]
* Rev1 (108746123): DNA repair protein REV1 [K03515; EC 2.7.7.-]
* spn-A (108748893): DNA repair protein RAD51 [K04482]
* 108751760: serine/threonine-protein kinase ATR [K06640; EC 2.7.11.1]
* RpA-70 (108748867): replication factor A1 [K07466]
* Mlh1 (108747436): DNA mismatch repair protein MLH1 [K08734]
* 108754563: breast cancer 2 susceptibility protein [K08775]
* mus81 (108756877): crossover junction endonuclease MUS81 [K08991; EC 3.1.22.-]
* Fancl (108751241): E3 ubiquitin-protein ligase FANCL [K10606; EC 2.3.2.27]
* 108755933: replication factor A3 [K10740]
* mei-9 (108748488): DNA excision repair protein ERCC-4 [K10848; EC 3.1.-.-]
* Pms2 (108755289): DNA mismatch repair protein PMS2 [K10858]
* FANCI (108754209): fanconi anemia group I protein [K10895]
* Blm (108751511): bloom syndrome protein [K10901; EC 5.6.2.4]
* 108750799: WD repeat-containing protein 48 [K15361]
* 108752655: fanconi anemia group J protein [K15362; EC 5.6.2.3]
* 108753636: fanconi-associated nuclease 1 [K15363; EC 3.1.21.-, 3.1.4.1]

Name of this pathway: Fanconi anemia pathway - Trachymyrmex septentrionalis
KEGG pathway tsep03460
Class: Genetic Information Processing > Replication and repair

The Fanconi anemia pathway is required for the efficient repair of damaged DNA, especially interstrand cross-links (ICLs). DNA ICL is directly recognized by FANCM and associated proteins, that recruit the FA core complex. The FA core complex monoubiquitinates FANCD2 and FANCI. The monoubiquitinated FANCD2/FANCI becomes an active form and interacts with a series of DNA repair proteins and facilitates downstream repair pathways. Fanconi anemia is caused by mutations in one of at least 13 FA genes and is characterized by congenital growth abnormalities, bone marrow failure and cancer predisposition.
